Path2Models BMID000000141656: Cyanoamino acid metabolism
Organism: Thermococcus sp. AM4
3 reactions and 8 genes.
The model assigns no subsystems; reactions are grouped by the KEGG pathway of their KEGG reaction, so a group may be only a fragment of its pathway. Arrows are two-way because the pipeline did not curate directions.

1. 5,10-Methylenetetrahydrofolate:glycine hydroxymethyltransferase (MNXR2619_i), EC 2.1.2.1
   (6R)-5,10-methylenetetrahydrofolate + H2O + glycine ⇌ L-serine + (6S)-5,6,7,8-tetrahydrofolate  (intracellular)
   Genes: glyA [TAM4_1931] or gcvT [TAM4_1339] or MetaCyc_GJBA_676_MONOMER

2. L-Asparagine amidohydrolase (MNXR842_i), EC 3.5.1.1, 3.5.1.38, 3.5.5.4
   NH4(+) + L-aspartate(1-) ⇌ L-asparagine zwitterion + H2O  (intracellular)
   Genes: TAM4_RS04105 [TAM4_1473] or TAM4_RS06650 [TAM4_312] or MetaCyc_GJBA_813_MONOMER

3. L-aspartate:ammonia ligase (AMP-forming) (MNXR844_i), EC 6.3.1.1, 6.3.5.4
   H(+) + diphosphate(3-) + AMP + L-asparagine zwitterion ⇌ NH4(+) + ATP + L-aspartate(1-)  (intracellular)
   Genes: TAM4_RS04105 [TAM4_1473] or TAM4_RS06650 [TAM4_312] or MetaCyc_GJBA_1328_MONOMER or MetaCyc_GJBA_1418_MONOMER